A KEGG organism pathway
Organism: Rhodothermaceae bacterium RA (Prokaryotes > Bacteria > Rhodothermota > unclassified Rhodothermaceae)
The steps and any description are KEGG's general ones. This genome's genes are matched to them by orthology.

## Reactions
cis-4-Hydroxy-D-proline => 1-Pyrroline-4-hydroxy-2-carboxylate. cis-4-Hydroxy-D-proline + Oxygen <=> 1-Pyrroline-4-hydroxy-2-carboxylate + Hydrogen peroxide (R04221, EC 1.4.3.3). Catalysed by D-amino-acid oxidase: AWN76_013260.
D-Ornithine => 5-Amino-2-oxopentanoic acid. D-Ornithine + H2O + Oxygen <=> 5-Amino-2-oxopentanoic acid + Ammonia + Hydrogen peroxide (R02457, EC 1.4.3.3). Catalysed by D-amino-acid oxidase: AWN76_013260.
D-Arginine => 5-Guanidino-2-oxopentanoate. D-Arginine + H2O + Oxygen <=> 5-Guanidino-2-oxopentanoate + Ammonia + Hydrogen peroxide (R02923, EC 1.4.3.3). Catalysed by D-amino-acid oxidase: AWN76_013260.
L-Alanine <=> D-Alanine (R00401, EC 5.1.1.1). Catalysed by alanine racemase: AWN76_005005.
D-Alanine => D-Alanyl-D-alanine. ATP + 2 D-Alanine <=> ADP + Orthophosphate + D-Alanyl-D-alanine (R01150, EC 6.3.2.4). Catalysed by D-alanine-D-alanine ligase: AWN76_010860, AWN76_004980.
L-Aspartate <=> D-Aspartate (R00491, EC 5.1.1.13). Catalysed by aspartate racemase: AWN76_008655.
D-Glutamine => D-Glutamate. D-Glutamine + H2O <=> D-Glutamate + Ammonia (R01579, EC 3.5.1.2). Catalysed by phosphoribosylformylglycinamidine synthase subunit PurQ / glutaminase: AWN76_008560.
D-Glutamate => UDP-N-acetylmuramoyl-L-alanyl-D-glutamate. ATP + UDP-N-acetylmuramoyl-L-alanine + D-Glutamate <=> ADP + Orthophosphate + UDP-N-acetylmuramoyl-L-alanyl-D-glutamate (R02783, EC 6.3.2.9). Catalysed by UDP-N-acetylmuramoylalanine--D-glutamate ligase: AWN76_011545.
D-Proline => 1-Pyrroline-2-carboxylate. D-Proline + Oxygen <=> 1-Pyrroline-2-carboxylate + Hydrogen peroxide (R02894, EC 1.4.3.3). Catalysed by D-amino-acid oxidase: AWN76_013260.
LL-2,6-Diaminoheptanedioate <=> meso-2,6-Diaminoheptanedioate (R02735, EC 5.1.1.7). Catalysed by diaminopimelate epimerase: AWN76_003835.
meso-2,6-Diaminoheptanedioate => L-Lysine. meso-2,6-Diaminoheptanedioate <=> L-Lysine + CO2 (R00451, EC 4.1.1.20). Catalysed by diaminopimelate decarboxylase: AWN76_006235.

The pathway described above: D-Amino acid metabolism - Rhodothermaceae bacterium RA
KEGG pathway rbar00470
Class: Metabolism > Metabolism of other amino acids
